A KEGG organism pathway
Organism: Scheffersomyces stipitis (Eukaryotes > Fungi > Ascomycetes > Pichiomycetes)
The steps and any description are KEGG's general ones. This genome's genes are matched to them by orthology.

Genes:
- OGG1 (PICST_35111): 8-oxoguanine DNA glycosylase [K03660; EC 3.2.2.-, 4.2.99.18]
- NTG2 (PICST_30250): Endonuclease III [K10773; EC 3.2.2.-, 4.2.99.18]
- PICST_42190: predicted protein [K03648; EC 3.2.2.27]
- PICST_55251: predicted protein [K20813; EC 3.2.2.29]
- PICST_30161: predicted protein [K10771; EC 3.1.11.2]
- PICST_67678: putative tyrosyl-DNA phosphodiesterase [K10862; EC 3.1.4.-]
- HNT3 (PICST_33883): histidine triad superfamily, third branch [K10863; EC 3.6.1.70, 3.6.1.71, 3.6.1.72]
- MIP1 (PICST_14247): mitochondrial DNA polymerase catalytic subunit [K02332; EC 2.7.7.7]
- DPOD (PICST_63206): DNA polymerase delta catalytic subunit (DNA polymerase III) [K02327; EC 2.7.7.7]
- HYS2 (PICST_40682): DNA polymerase delta small subunit (Hydroxyurea sensitive protein HYS2) [K02328]
- PICST_52157: predicted protein [K03504]
- POL2 (PICST_66970): DNA-directed DNA polymerase epsilon, catalytic subunit [K02324; EC 2.7.7.7]
- DPB2 (PICST_74461): DNA-directed DNA polymerase epsilon, subunit [K02325; EC 2.7.7.7]
- PICST_34779: predicted protein [K02326; EC 2.7.7.7]
- DPB3 (PICST_30658): DNA-directed DNA polymerase epsilon, subunit [K03506; EC 2.7.7.7]

This pathway is Base excision repair - Scheffersomyces stipitis.
KEGG pathway pic03410
Class: Genetic Information Processing > Replication and repair

Base excision repair (BER) is the predominant DNA damage repair pathway for the processing of small base lesions, derived from oxidation and alkylation damages. BER is normally defined as DNA repair initiated by lesion-specific DNA glycosylases and completed by either of the two sub-pathways: short-patch BER where only one nucleotide is replaced and long-patch BER where 2-13 nucleotides are replaced. Each sub-pathway of BER relies on the formation of protein complexes that assemble at the site of the DNA lesion and facilitate repair in a coordinated fashion. This process of complex formation appears to provide an increase in specificity and efficiency to the BER pathway, thereby facilitating the maintenance of genome integrity by preventing the accumulation of highly toxic repair intermediates.
